Murein Biosynthesis in Nonomuraea jiangxiensis CGMCC 4 6533
Subsystem of EMBL GEMs Nonomuraea jiangxiensis CGMCC 4 6533, a genome-scale metabolic model of Nonomuraea jiangxiensis CGMCC 4 6533. It holds 11 reactions and 6 genes.
The model file names no subsystems; reactions are grouped by the subsystem or pathway that their identifiers have in BiGG, VMH, KEGG or MetaCyc, so a group may be only a fragment of its pathway.

1. N-Acetylneuraminate pyruvate-lyase, EC 2.5.1.56
   N-Acetyl-D-mannosamine + H2O + Phosphoenolpyruvate -> N-Acetylneuraminate + Phosphate  (cytosol)
   Genes: WP_090936526.1

2. Murein D,D-carboxypeptidase (murein5p3p) (periplasm), EC 3.4.16.4
   H2O + Two linked disacharide pentapeptide and tripeptide murein units (uncrosslinked, middle of chain) -> D-Alanine + Two linked disacharide tetrapeptide and tripeptide murein units (uncrosslinked, middle of chain)  (periplasm)
   Genes: WP_090938271.1 or WP_090946361.1

3. Murein polymerizing transglycosylase
   2 Undecaprenyl-diphospho-N-acetylmuramoyl-(N-acetylglucosamine)-L-ala-D-glu-meso-2,6-diaminopimeloyl-D-ala-D-ala [cytosol] -> 2 H+ [cytosol] + 2 Undecaprenyl diphosphate [cytosol] + Two linked disacharide pentapeptide murein units (uncrosslinked, middle of chain) [periplasm]
   Genes: WP_090930669.1 or WP_090932464.1

4. Murein crosslinking transpeptidase 1A:(A2pm->D-ala) (periplasm)
   Two linked disacharide pentapeptide murein units (uncrosslinked, middle of chain) -> D-Alanine + Two disacharide linked murein units, pentapeptide crosslinked tetrapeptide (A2pm->D-ala) (middle of chain)  (periplasm)
   Genes: WP_090946520.1

5. Murein D,D-carboxypeptidase (murein5px4p) (periplasm), EC 3.4.16.4
   H2O + Two disacharide linked murein units, pentapeptide crosslinked tetrapeptide (A2pm->D-ala) (middle of chain) -> D-Alanine + Two disacharide linked murein units, tetrapeptide corsslinked tetrapeptide (A2pm->D-ala) (middle of chain)  (periplasm)
   Genes: WP_090938271.1 or WP_090946361.1

6. Murein crosslinking transpeptidase 1B:(A2pm->A2pm) (periplasm)
   Two linked disacharide pentapeptide murein units (uncrosslinked, middle of chain) -> D-Alanyl-D-alanine + Two disacharide linked murein units, pentapeptide corsslinked tripeptide (A2pm->A2pm) (middle of chain)  (periplasm)
   Genes: WP_090946520.1

7. Murein D,D-carboxypeptidase (murein5p5p) (periplasm), EC 3.4.16.4
   H2O + Two linked disacharide pentapeptide murein units (uncrosslinked, middle of chain) -> D-Alanine + Two linked disacharide pentapeptide and tetrapeptide murein units (uncrosslinked, middle of chain)  (periplasm)
   Genes: WP_090938271.1 or WP_090946361.1

8. Murein D,D-carboxypeptidase (murein5p4p) (periplasm), EC 3.4.16.4
   H2O + Two linked disacharide pentapeptide and tetrapeptide murein units (uncrosslinked, middle of chain) -> D-Alanine + Two linked disacharide tetrapeptide murein units (uncrosslinked, middle of chain)  (periplasm)
   Genes: WP_090938271.1 or WP_090946361.1

9. Murein polymerizing transglycosylase 2 (three linked units)
   Undecaprenyl-diphospho-N-acetylmuramoyl-(N-acetylglucosamine)-L-ala-D-glu-meso-2,6-diaminopimeloyl-D-ala-D-ala [cytosol] + Two linked disacharide pentapeptide murein units (uncrosslinked, middle of chain) [periplasm] -> H+ [cytosol] + Undecaprenyl diphosphate [cytosol] + Three linked disacharide pentapeptide murein units (uncrosslinked, middle of chain) [periplasm]

10. Murein crosslinking transpeptidase 1A:(A2pm->D-ala) (periplasm)
   Three linked disacharide pentapeptide murein units (uncrosslinked, middle of chain) -> 2 D-Alanine + Three disacharide linked murein units (pentapeptide crosslinked tetrapeptide (A2pm->D-ala) tetrapeptide corsslinked tetrapeptide (A2pm->D-ala)) (middle of chain)  (periplasm)
   Genes: WP_090946520.1

11. Murein D,D-carboxypeptidase (murein5px4px4p) (periplasm), EC 3.4.16.4
   H2O + Three disacharide linked murein units (pentapeptide crosslinked tetrapeptide (A2pm->D-ala) tetrapeptide corsslinked tetrapeptide (A2pm->D-ala)) (middle of chain) -> D-Alanine + Three disacharide linked murein units (tetrapeptide crosslinked tetrapeptide (A2pm->D-ala) & tetrapeptide corsslinked tetrapeptide (A2pm->D-ala)) (middle of chain)  (periplasm)
   Genes: WP_090938271.1 or WP_090946361.1